A KEGG organism pathway
Organism: Rousettus aegyptiacus (Egyptian rousette) (Eukaryotes > Animals > Mammals > Chiroptera)
The steps and any description are KEGG's general ones. This genome's genes are matched to them by orthology.

Interactions and regulation (reference wiring, genes placed by orthology)
  Key: -> activation, -| inhibition, => induced expression, =| repressed expression, --- binding, -+- dissociation, ..> indirect effect, -/- lost interaction, ... state change.
  HIF1A/107505295 [HIF1A] => CD274
  EGF -> EGFR
  EGFR -> HRAS/KRAS/NRAS; PIK3CB group (PIK3CB, PIK3CA, PIK3CD, PIK3R1, PIK3R2, 107517899 [PIK3R1_2_3])
  PIK3CB group -> Phosphatidylinositol-3,4,5-trisphosphate
  Phosphatidylinositol-3,4,5-trisphosphate -> AKT1/AKT3/AKT2
  AKT1/AKT3/AKT2 -> CHUK/IKBKB/IKBKG (phosphorylation)
  AKT1/AKT3/AKT2 -> MTOR (indirect effect)
  MTOR -> RPS6KB2/RPS6KB1 (phosphorylation)
  CHUK/IKBKB/IKBKG phosphorylates NFKBIB/NFKBIA/NFKBIE
  NFKBIB/NFKBIA/NFKBIE -+- NFKB1/RELA
  NFKB1/RELA => CD274
  HRAS/KRAS/NRAS -> RAF1
  RAF1 -> MAP2K1/MAP2K2 (phosphorylation)
  MAP2K1/MAP2K2 -> MAPK1/MAPK3 (phosphorylation)
  MAPK1/MAPK3 -> FOS/JUN
  FOS/JUN => CD274
  EML4/ALK -> HRAS/KRAS/NRAS; PIK3CB group
  PTEN -/- Phosphatidylinositol-3,4,5-trisphosphate
  IFNG -> IFNGR1/IFNGR2
  IFNGR1/IFNGR2 -> HRAS/KRAS/NRAS; PIK3CB group; JAK1/JAK2
  JAK1/JAK2 -> STAT1/STAT3 (phosphorylation)
  STAT1/STAT3 => CD274
  TLR2/TLR4/TLR9 -> the complex of MYD88 + TIRAP; the complex of TICAM1 + TICAM2
  the complex of MYD88 + TIRAP -> TRAF6 (indirect effect)
  TRAF6 -> MAP2K1/MAP2K2 (indirect effect)
  MAPK1/MAPK3 -> NFATC1 group (NFATC1, NFATC2, NFATC3, 107498687 [NFATC2])
  NFATC1 group => CD274
  the complex of TICAM1 + TICAM2 -> CHUK/IKBKB/IKBKG (indirect effect)
  NFKB1/RELA -+- NFKBIB/NFKBIA/NFKBIE
  CD274 -> PDCD1
  PDCD1 --- PTPN6/PTPN11/107510717 [PTPN11]
  PTPN6/PTPN11/107510717 [PTPN11] => BATF/BATF2/BATF3 (indirect effect)
  PTPN6/PTPN11/107510717 [PTPN11] -| CSNK2A2/CSNK2A1/CSNK2B (indirect effect)
  PTPN6/PTPN11/107510717 [PTPN11] -| PRKCQ
  PTPN6/PTPN11/107510717 [PTPN11] -| PIK3CB group; 107509971 [ZAP70]; MAPK1/MAPK3 (dephosphorylation)
  CSNK2A2/CSNK2A1/CSNK2B -| PTEN
  PTEN -| Phosphatidylinositol-3,4,5-trisphosphate (dephosphorylation)
  107509971 [ZAP70] -> LAT (phosphorylation)
  LAT --- PLCG1
  PLCG1 -> D-myo-Inositol 1,4,5-trisphosphate; Diacylglycerol
  Diacylglycerol -> RASGRP1
  RASGRP1 -> HRAS/KRAS/NRAS
  MAPK1/MAPK3 -> FOS/JUN (phosphorylation)
  AKT1/AKT3/AKT2 -> JUN
  JUN -> FOS/JUN
  PRKCQ -> NFKB1/RELA
  LCK -> 107509971 [ZAP70] (phosphorylation)
  the complex of 107516945 [TRBV] + CD247 -> PIK3CB group (indirect effect)
  the complex of 107516945 [TRBV] + CD247 -> MAP3K3
  MAP3K3 -> MAP2K3; MAP2K6 (phosphorylation)
  MAP2K6 -> MAPK14 group (MAPK14, MAPK13, MAPK12, MAPK11) (phosphorylation)
  MAP2K3 -> MAPK14 group (phosphorylation)
  Calcium cation -> PPP3CC group (PPP3CC, PPP3CB, PPP3CA, PPP3R2, PPP3R1); RASGRP1
  PPP3CC group -> NFATC1 group (dephosphorylation)
  CD28 -> PIK3CB group; PRKCQ

Genes
  PIK3CB (107513958): phosphatidylinositol 4,5-bisphosphate 3-kinase catalytic subunit beta isoform isoform X1 [K00922; EC 2.7.1.153]
  PIK3CA (107517828): phosphatidylinositol 4,5-bisphosphate 3-kinase catalytic subunit alpha isoform [K00922; EC 2.7.1.153]
  PIK3CD (107520152): phosphatidylinositol 4,5-bisphosphate 3-kinase catalytic subunit delta isoform isoform X1 [K00922; EC 2.7.1.153]
  PTEN (107501760): phosphatidylinositol 3,4,5-trisphosphate 3-phosphatase and dual-specificity protein phosphatase PTEN isoform X2 [K01110; EC 3.1.3.16, 3.1.3.48, 3.1.3.67]
  PLCG1 (107506741): 1-phosphatidylinositol 4,5-bisphosphate phosphodiesterase gamma-1 isoform X1 [K01116; EC 3.1.4.11]
  NFKB1 (107517900): nuclear factor NF-kappa-B p105 subunit isoform X1 [K02580]
  NFKBIB (107520958): NF-kappa-B inhibitor beta [K02581]
  PIK3R1 (107498704): phosphatidylinositol 3-kinase regulatory subunit alpha isoform X1 [K02649]
  107517899: phosphoinositide-3-kinase regulatory subunit alpha/beta/delta [K02649]
  PIK3R2 (107521668): phosphatidylinositol 3-kinase regulatory subunit beta isoform X1 [K02649]
  HRAS (107507127): GTPase HRas isoform X1 [K02833]
  CSNK2A2 (107502669): casein kinase II subunit alpha' isoform X1 [K03097; EC 2.7.11.1]
  CSNK2A1 (107512905): casein kinase II subunit alpha isoform X1 [K03097; EC 2.7.11.1]
  CSNK2B (107498463): casein kinase II subunit beta [K03115]
  TRAF6 (107499247): TNF receptor-associated factor 6 [K03175; EC 2.3.2.27]
  PPP3CC (107509227): serine/threonine-protein phosphatase 2B catalytic subunit gamma isoform isoform X1 [K04348; EC 3.1.3.16]
  PPP3CB (107516843): serine/threonine-protein phosphatase 2B catalytic subunit beta isoform isoform X1 [K04348; EC 3.1.3.16]
  PPP3CA (107517885): serine/threonine-protein phosphatase 2B catalytic subunit alpha isoform isoform X3 [K04348; EC 3.1.3.16]
  RASGRP1 (107514450): RAS guanyl-releasing protein 1 [K04350]
  EGF (107508819): pro-epidermal growth factor isoform X1 [K04357]
  EGFR (107498193): epidermal growth factor receptor isoform X1 [K04361; EC 2.7.10.1]
  RAF1 (107519729): RAF proto-oncogene serine/threonine-protein kinase isoform X1 [K04366; EC 2.7.11.1]
  MAP2K1 (107508942): dual specificity mitogen-activated protein kinase kinase 1 isoform X1 [K04368; EC 2.7.12.2]
  MAP2K2 (107510634): dual specificity mitogen-activated protein kinase kinase 2 isoform X1 [K04369; EC 2.7.12.2]
  MAPK1 (107497830): mitogen-activated protein kinase 1 [K04371; EC 2.7.11.24]
  MAPK3 (107515836): mitogen-activated protein kinase 3 isoform X1 [K04371; EC 2.7.11.24]
  FOS (107498912): proto-oncogene c-Fos [K04379]
  MAP3K3 (107501901): mitogen-activated protein kinase kinase kinase 3 isoform X1 [K04421; EC 2.7.11.25]
  MAP2K3 (107506757): dual specificity mitogen-activated protein kinase kinase 3 [K04432; EC 2.7.12.2]
  MAP2K6 (107510279): dual specificity mitogen-activated protein kinase kinase 6 isoform X1 [K04433; EC 2.7.12.2]
  MAPK14 (107497883): mitogen-activated protein kinase 14 isoform X1 [K04441; EC 2.7.11.24]
  MAPK13 (107497895): mitogen-activated protein kinase 13 [K04441; EC 2.7.11.24]
  MAPK12 (107500264): mitogen-activated protein kinase 12 isoform X1 [K04441; EC 2.7.11.24]
  MAPK11 (107500274): mitogen-activated protein kinase 11 isoform X4 [K04441; EC 2.7.11.24]
  NFATC1 (107500851): nuclear factor of activated T-cells, cytoplasmic 1 isoform X2 [K04446]
  JAK2 (107507294): tyrosine-protein kinase JAK2 [K04447; EC 2.7.10.2]
  JUN (107518352): transcription factor AP-1 [K04448]
  AKT1 (107498395): RAC-alpha serine/threonine-protein kinase [K04456; EC 2.7.11.1]
  AKT3 (107513978): RAC-gamma serine/threonine-protein kinase isoform X1 [K04456; EC 2.7.11.1]
  AKT2 (107521783): RAC-beta serine/threonine-protein kinase isoform X1 [K04456; EC 2.7.11.1]
  CHUK (107499756): inhibitor of nuclear factor kappa-B kinase subunit alpha isoform X1 [K04467; EC 2.7.11.10]
  IFNG (107512682): interferon gamma isoform X2 [K04687]
  RPS6KB2 (107503682): ribosomal protein S6 kinase beta-2 isoform X1 [K04688; EC 2.7.11.1]
  RPS6KB1 (107510136): ribosomal protein S6 kinase beta-1 isoform X1 [K04688; EC 2.7.11.1]
  STAT3 (107513823): signal transducer and activator of transcription 3 isoform X1 [K04692]
  MYD88 (107499600): myeloid differentiation primary response protein MyD88 [K04729]
  NFKBIA (107514416): NF-kappa-B inhibitor alpha [K04734]
  RELA (107497522): transcription factor p65 [K04735]
  ALK (107511136): ALK tyrosine kinase receptor [K05119; EC 2.7.10.1]
  IFNGR1 (107521298): interferon gamma receptor 1 isoform X1 [K05132]
  IFNGR2 (107519538): interferon gamma receptor 2 [K05133]
  TIRAP (107507804): toll/interleukin-1 receptor domain-containing adapter protein isoform X1 [K05403]
  TICAM2 (107512194): TIR domain-containing adapter molecule 2 [K05409]
  PTPN6 (107519829): tyrosine-protein phosphatase non-receptor type 6 isoform X1 [K05697; EC 3.1.3.48]
  TICAM1 (107510780): TIR domain-containing adapter molecule 1 [K05842]
  LCK (107513587): tyrosine-protein kinase Lck isoform X1 [K05856; EC 2.7.10.2]
  NFKBIE (107501997): NF-kappa-B inhibitor epsilon [K05872]
  PPP3R2 (107499586): calcineurin subunit B type 2 [K06268]
  PPP3R1 (107506933): calcineurin subunit B type 1 [K06268]
  CD3D (107516062): T-cell surface glycoprotein CD3 delta chain [K06450]
  CD3E (107516045): T-cell surface glycoprotein CD3 epsilon chain [K06451]
  CD3G (107516027): T-cell surface glycoprotein CD3 gamma chain isoform X1 [K06452]
  CD247 (107512743): T-cell surface glycoprotein CD3 zeta chain isoform X1 [K06453]
  CD28 (107519371): T-cell-specific surface glycoprotein CD28 isoform X1 [K06470]
  PDCD1 (107505228): programmed cell death protein 1 isoform X1 [K06744]
  CD274 (107507295): programmed cell death 1 ligand 1 isoform X1 [K06745]
  MTOR (107513109): serine/threonine-protein kinase mTOR isoform X2 [K07203; EC 2.7.11.1]
  IKBKB (107501353): inhibitor of nuclear factor kappa-B kinase subunit beta isoform X1 [K07209; EC 2.7.11.10]
  IKBKG (107499585): NF-kappa-B essential modulator isoform X1 [K07210]
  107510717: tyrosine-protein phosphatase non-receptor type 11-like isoform X1 [K07293; EC 3.1.3.48]
  PTPN11 (107513271): tyrosine-protein phosphatase non-receptor type 11 isoform X1 [K07293; EC 3.1.3.48]
  107509971: tyrosine-protein kinase ZAP-70 [K07360; EC 2.7.10.2]
  LAT (107515810): linker for activation of T-cells family member 1 [K07362]
  KRAS (107497434): GTPase KRas isoform X1 [K07827]
  NRAS (107499847): LOW QUALITY PROTEIN: GTPase NRas [K07828]
  107505295: hypoxia-inducible factor 1-alpha [K08268]
  HIF1A (107509336): hypoxia-inducible factor 1-alpha [K08268]
  BATF (107498896): ATF-like basic leucine zipper transcriptional factor [K09034]
  BATF2 (107517036): ATF-like basic leucine zipper transcriptional factor [K09034]
  BATF3 (107521657): ATF-like basic leucine zipper transcriptional factor [K09034]
  TLR2 (107510758): toll-like receptor 2 isoform X1 [K10159]
  TLR4 (107514466): toll-like receptor 4 isoform X1 [K10160]
  TLR9 (107504177): LOW QUALITY PROTEIN: toll-like receptor 9 [K10161]
  107516945: uncharacterized protein LOC107516945 [K10785]
  JAK1 (107517940): tyrosine-protein kinase JAK1 [K11217; EC 2.7.10.2]
  STAT1 (107519182): signal transducer and activator of transcription 1-alpha/beta [K11220]
  EML4 (107509594): LOW QUALITY PROTEIN: echinoderm microtubule-associated protein-like 4 [K15420]
  107498687: nuclear factor of activated T-cells, cytoplasmic 2-like isoform X1 [K17332]
  NFATC2 (107510349): nuclear factor of activated T-cells, cytoplasmic 2 isoform X1 [K17332]
  NFATC3 (107520480): nuclear factor of activated T-cells, cytoplasmic 3 isoform X1 [K17333]
  PRKCQ (107505977): protein kinase C theta type isoform X1 [K18052; EC 2.7.11.13]

The pathway described above: PD-L1 expression and PD-1 checkpoint pathway in cancer - Rousettus aegyptiacus (Egyptian rousette)
KEGG pathway ray05235
Class: Human Diseases > Cancer: overview
